One subsystem of AGORA2 Streptococcus sp I G2, a genome-scale metabolic model of Streptococcus sp I G2, version 2.01: 4 reactions and 6 genes.

- L-arginine + H2O => L-citrulline + Ammonium in the cytosol. Arginine deiminase (EC 3.5.3.6), encoded by 1156431.4.peg.170.
- ATP + CO2 + Ammonium => ADP + Carbamoyl phosphate + 2 H+ in the cytosol. Carbamate kinase, encoded by 1156431.4.peg.172.
- 2-Oxoglutarate + erythro-4-hydroxy-L-glutamate(1-) => 4-hydroxy-2-oxoglutarate(2-) + L-glutamate in the cytosol. L-Erythro-4-Hydroxyglutamate:2-Oxoglutarate Aminotransferase (EC 2.6.1.1), encoded by 1156431.4.peg.938 or 1156431.4.peg.584 or 1156431.4.peg.1048.
- 5-Methylthioadenosine + H2O => 5-Methylthio-D-ribose + Adenine in the cytosol. methylthioadenosine nucleosidase (EC 3.2.2.16), encoded by 1156431.4.peg.125 and 1156431.4.peg.125.

Genes: 1156431.4.peg.170, 1156431.4.peg.172, 1156431.4.peg.938, 1156431.4.peg.584, 1156431.4.peg.1048, 1156431.4.peg.125

Subsystem: Arginine and proline metabolism